Tricarboxylic acid cycle in Streptomyces oceani

Class: Carbohydrate metabolism. Proteins placed by automatic annotation (unreviewed entries).

Sub-pathway: isocitrate from oxaloacetate
Step 1 of 2: citrate synthase (unknown stereospecificity) (EC 2.3.3.16); citrate (Si)-synthase (EC 2.3.3.1). Genes: AN216_15265 (A0A1E7KG05)
  oxaloacetate + acetyl-CoA + H2O = citrate + CoA + H(+) [RHEA:16845]
Step 2 of 2: aconitate hydratase (EC 4.2.1.3). Genes: acnA (AN216_06185, A0A1E7KKN5)
  citrate = D-threo-isocitrate [RHEA:10336]

Sub-pathway: succinate from succinyl-CoA (ligase route)
Step 1 of 1: succinate--CoA ligase (ADP-forming) (EC 6.2.1.5); succinate--CoA ligase (GDP-forming) (EC 6.2.1.4). Genes: sucC (AN216_10860, A0A1E7KHX4), sucD (AN216_10865, A0A1E7KHZ7)
  succinate + ATP + CoA = succinyl-CoA + ADP + phosphate [RHEA:17661]
  GTP + succinate + CoA = succinyl-CoA + GDP + phosphate [RHEA:22120]

Sub-pathway: fumarate from succinate (eukaryal route)
Step 1 of 1: succinate dehydrogenase (EC 1.3.5.1). Genes: AN216_11055 (A0A1E7KI55)
  a quinone + succinate = fumarate + a quinol [RHEA:40523]

Sub-pathway: (S)-malate from fumarate
Step 1 of 1: fumarate hydratase (EC 4.2.1.2). Genes: aspA (AN216_05555, A0A1E7KLV7)
  (S)-malate = fumarate + H2O [RHEA:12460]

Not placed at a step:
Other members. Genes: AN216_04555 (A0A1E7KMF1)
